A KEGG organism pathway
Organism: Elizabethkingia anophelis NUHP1 (Prokaryotes > Bacteria > Bacteroidota > Elizabethkingia)
Genes are placed on KEGG's reference pathway by orthology. The organism may not use every step.

Reactions
- Daidzin => Daidzein. Daidzin + H2O <=> Daidzein + beta-D-Glucose (R13051, EC 3.2.1.21). Catalysed by beta-glucosidase: BD94_1130, BD94_2789, BD94_3140, BD94_3344; beta-glucosidase: BD94_2760.
- Genistin => Genistein. Genistin + H2O <=> Genistein + beta-D-Glucose (R13052, EC 3.2.1.21). Catalysed by beta-glucosidase: BD94_1130, BD94_2789, BD94_3140, BD94_3344; beta-glucosidase: BD94_2760.
- Isoquercitrin => Quercetin. Isoquercitrin + H2O <=> Quercetin + beta-D-Glucose (R13065, EC 3.2.1.21). Catalysed by beta-glucosidase: BD94_1130, BD94_2789, BD94_3140, BD94_3344; beta-glucosidase: BD94_2760.
- Naringenin 7-O-beta-D-glucoside => Naringenin. Naringenin 7-O-beta-D-glucoside + H2O <=> Naringenin + beta-D-Glucose (R13081, EC 3.2.1.21). Catalysed by beta-glucosidase: BD94_1130, BD94_2789, BD94_3140, BD94_3344; beta-glucosidase: BD94_2760.

Name of this pathway: Degradation of flavonoids - Elizabethkingia anophelis NUHP1
KEGG pathway eao00946
Class: Metabolism > Biosynthesis of other secondary metabolites

Flavonoids are polyphenolic compounds with the C6-C3-C6 skeleton structure. Natural flavonoids, including their O-glycoside and C-glycoside forms, are synthesized as plant secondary metabolites and thus ubiquitously found in foods of plant origin. Because of the potential health benefits of dietary flavonoids, there has been much interest in characterizing the involvement of gut microbiome and identifying key metabolites and their interactions. For example, equol metabolized from soy products is known to have estrogenic activity.
